# Protein homeostasis > ubiquitin-proteasome system > ubiquitin-fold protein conjugation > ubiquitin conjugation (ubiquitylation) > polyubiquitination > ligating E3 protein (RGLG)

Organism: Beta vulgaris subsp. vulgaris
Source: MapMan bin assignment (MapMan store resource 534)

Genes assigned to this bin (3):
- bv4_079000_uzuo
- bv6_145130_opxd
- bv6_147210_gxpd

Identifier: 19.2.2.1.5.2
Parent bin: Protein homeostasis > ubiquitin-proteasome system > ubiquitin-fold protein conjugation > ubiquitin conjugation (ubiquitylation) > polyubiquitination
